MapMan bin: Cell wall organisation > cutin and suberin > export
Species: Panicum hallii
Database: MapMan bin assignment (PLAZA 5.0)
Identifier: 21.9.4
Parent bin: Cell wall organisation > cutin and suberin
Child terms with annotated genes: Cell wall organisation > cutin and suberin > export > suberin/cutin lipid exporter (DSO) (2); Cell wall organisation > cutin and suberin > export > wax lipid exporter (CER5) (1); Cell wall organisation > cutin and suberin > export > cuticular lipid exporter (PEC1) (1); Cell wall organisation > cutin and suberin > export > cuticular lipid transfer accessory factor (LTPG) (1)

Cell wall organisation > cutin and suberin > export > suberin/cutin lipid exporter (DSO) (2):
Pahal.9G207300, Pahal.7G229000

Cell wall organisation > cutin and suberin > export > wax lipid exporter (CER5) (1):
- Pahal.3G075100

Cell wall organisation > cutin and suberin > export > cuticular lipid exporter (PEC1) (1):
- Pahal.5G495700

Cell wall organisation > cutin and suberin > export > cuticular lipid transfer accessory factor (LTPG) (1):
Pahal.6G278200
